Response to cold temperature

Organism: Sesamum indicum
Source: Plant Reactome R-SIN-8879007; GO: response to cold (GO:0009409)

Inferred computationally, by protein orthology, from the curated rice pathway; names of forms and residue numbers follow that pathway's proteins.

Parent pathway: Responses to stimuli: abiotic stimuli and stresses

Steps (the source gives no order; links and order are inferred where one step's product is used by another):

Step 1: expression of CBF1 homolog
Outputs: CBF1 homolog
Compartment: nucleoplasm
Where:
  CBF1 homolog = any of CBF1 homolog (LOC105160523), Homologues of DREB1C, Homologues of CBF1 homolog, Homologues of DREB1G
  Homologues of DREB1C = any of LOC105160523, LOC105164148, SIN_1017801
  Homologues of CBF1 homolog = any of CBF1 homolog (LOC105160523), CBF1 homolog (LOC105164148), CBF1 homolog (SIN_1017801)
  Homologues of DREB1G = any of DREB1G (LOC105160523), DREB1G (LOC105164148), DREB1G (SIN_1017801)
Leads to: step 2, step 3

Step 2: expression of ZAT10 homolog
Outputs: Homologues of ZAT10 homolog
Compartment: nucleoplasm
Inhibitors (-): CBF1 homolog
Where:
  Homologues of ZAT10 homolog = any of LOC105172670, SIN_1026155, LOC105169373

Step 3: expression of RAP2-1 homolog
Outputs: Homologues of RAP2.1 homolog
Compartment: nucleoplasm
Activated by: CBF1 homolog
Where:
  Homologues of RAP2.1 homolog = any of LOC105159140, LOC105155543

Step 4: expression of CTB1
Outputs: SIN_1024549
Compartment: nucleoplasm

Step 5: expression of FR6
Outputs: SIN_1005232
Compartment: nucleoplasm

Genes (10): LOC105155543, LOC105159140, LOC105160523, LOC105164148, LOC105169373, LOC105172670, SIN_1005232, SIN_1017801, SIN_1024549, SIN_1026155